Protein modification > targeting peptide maturation > mitochondrion > targeting peptid degrading peptidase (PreP)
Tarenaya hassleriana, MapMan bin assignment (PLAZA 5.0)

Identifier: 18.11.2.6
Parent bin: Protein modification > targeting peptide maturation > mitochondrion

Genes assigned to this bin (2):
- THA.LOC104818544
- THA.LOC104801598
